Organism: Mus musculus (translated from human by orthology)
Evidence: text mining, prediction, high-throughput screens or automatic expansion of pathway diagrams; not curated as such by hand

Text-mined or predicted regulation:
1. Foxa1 (Hepatocyte nuclear factor 3-alpha) regulates transcription of [this gene product] [PAZAR, DoRothEA confidence D; PMID 21572391]
2. Transcription factors without a cited paper, each regulates transcription of [this gene product]: Atf2, Znf750 [ReMap, DoRothEA confidence D]; Batf, Ebf1, Ep300, Mef2a, Nfkb1, Rad21 [ENCODE-distal]; Cebpa [JASPAR, PAZAR, DoRothEA confidence C]; Ctcf, E2f1, E2f4, Ets1, Gata2, Gata3, Hnf4a, Mitf, Runx1, Spi1, Stat1, Tal1, Tfap2c [PAZAR, DoRothEA confidence D]; Foxp1 [JASPAR, ReMap, DoRothEA confidence C]; Nfatc1 [HOCOMOCO, ReMap, DoRothEA confidence C]; Onecut1 [HOCOMOCO, JASPAR, ReMap, DoRothEA confidence C]; Srf [ENCODE-proximal, ReMap, DoRothEA confidence D]

Target: Ikzf2
Identifier: P81183
Protein name: Zinc finger protein Helios